Pathway: Naphthalene degradation - Vibrio japonicus
KEGG pathway vjp00626
Organism: Vibrio japonicus (Prokaryotes > Bacteria > other Gammaproteobacteria > Vibrio)
Derived from the reference map by orthology, which does not show that the pathway is active here.
Class: Metabolism > Xenobiotics biodegradation and metabolism

[Reactions]
1-Hydroxymethylnaphthalene => 1-Naphthaldehyde. 1-Hydroxymethylnaphthalene + NAD+ <=> 1-Naphthaldehyde + NADH + H+ (R06917, EC 1.1.1.1). Catalysed by S-(hydroxymethyl)glutathione dehydrogenase / alcohol dehydrogenase: NP165_00710; acetaldehyde dehydrogenase / alcohol dehydrogenase: adhE (NP165_04215); alcohol dehydrogenase: yiaY (NP165_14355).
(2-Naphthyl)methanol => 2-Naphthaldehyde. (2-Naphthyl)methanol + NAD+ <=> 2-Naphthaldehyde + NADH + H+ (R06927, EC 1.1.1.1). Catalysed by S-(hydroxymethyl)glutathione dehydrogenase / alcohol dehydrogenase: NP165_00710; acetaldehyde dehydrogenase / alcohol dehydrogenase: adhE; alcohol dehydrogenase: yiaY.
